Organism: Methylomonas methanica MC09. Proteins placed by automatic annotation (unreviewed entries).

Sub-pathway: FMN from riboflavin (ATP route)
Step 1 of 1: riboflavin kinase (EC 2.7.1.26); FAD synthase (EC 2.7.7.2). Genes: Metme_0387 (G0A1D9)
  riboflavin + ATP = FMN + ADP + H(+) [RHEA:14357]
  FMN + ATP + H(+) = FAD + diphosphate [RHEA:17237]

Pathway: FMN biosynthesis (cofactor biosynthesis) in Methylomonas methanica MC09.
